EMBL GEMs Arthrobacter rhombi B Ar 00 02: Anaplerotic Reactions
Organism: Arthrobacter rhombi B Ar 00 02
7 reactions and 8 genes.
The model file names no subsystems; reactions are grouped by the subsystem or pathway that their identifiers have in BiGG, VMH, KEGG or MetaCyc, so a group may be only a fragment of its pathway.

reaction | equation | compartment | EC | gene rule | PMID
ICL: Isocitrate lyase | Isocitrate → Glyoxylate + Succinate | cytosol | 4.1.3.1 | WP_086999143.1 | -
MALS: Malate synthase | Acetyl-CoA + Glyoxylate + H2O → Coenzyme A + H+ + L-Malate | cytosol | 2.3.3.9 | WP_086993912.1 | -
ME1: Malic enzyme (NAD) | L-Malate + Nicotinamide adenine dinucleotide → CO2 + Nicotinamide adenine dinucleotide - reduced + Pyruvate | cytosol | 1.1.1.39 | WP_086996585.1 | -
ME2: Malic enzyme (NADP) | L-Malate + Nicotinamide adenine dinucleotide phosphate → CO2 + Nicotinamide adenine dinucleotide phosphate - reduced + Pyruvate | cytosol | 1.1.1.40 | WP_086993909.1 or WP_086996585.1 | -
PPA: Inorganic diphosphatase | H2O + Diphosphate → H+ + 2 Phosphate | cytosol | 3.6.1.1 | WP_086994147.1 or WP_086999467.1 or WP_086999471.1 | -
PPA2: Inorganic triphosphatase | H2O + Inorganic triphosphate → H+ + Phosphate + Diphosphate | cytosol | 3.6.1.25 | WP_086999471.1 | -
PPCK: Phosphoenolpyruvate carboxykinase | ATP + Oxaloacetate → ADP + CO2 + Phosphoenolpyruvate | cytosol | 4.1.1.49 | WP_086995123.1 | -